Organism: Oryza sativa Indica Group
Source: PlantRegMap
Method: promoter scan with the factor's binding motif, no further support

Genes with the motif in their promoter (356):
BGIOSGA000047, BGIOSGA000185, BGIOSGA000379, BGIOSGA000493, BGIOSGA000554, BGIOSGA000650, BGIOSGA000697, BGIOSGA000728, BGIOSGA000748, BGIOSGA000865, BGIOSGA000949, BGIOSGA000965, BGIOSGA000968, BGIOSGA000971, BGIOSGA001562, BGIOSGA001596, BGIOSGA001833, BGIOSGA001834, BGIOSGA002147, BGIOSGA002446, BGIOSGA002467, BGIOSGA002749, BGIOSGA002944, BGIOSGA003073, BGIOSGA003077,
BGIOSGA003080, BGIOSGA003249, BGIOSGA003640, BGIOSGA003641, BGIOSGA003736, BGIOSGA003962, BGIOSGA004036, BGIOSGA004056, BGIOSGA004327, BGIOSGA004363, BGIOSGA004443, BGIOSGA004520, BGIOSGA004565, BGIOSGA004615, BGIOSGA004759, BGIOSGA004768, BGIOSGA004830, BGIOSGA004928, BGIOSGA005405, BGIOSGA005512, BGIOSGA005514, BGIOSGA005560, BGIOSGA005656, BGIOSGA005725, BGIOSGA005812,
BGIOSGA005898, BGIOSGA006624, BGIOSGA006720, BGIOSGA006779, BGIOSGA006791, BGIOSGA006861, BGIOSGA006954, BGIOSGA007088, BGIOSGA007245, BGIOSGA007311, BGIOSGA007526, BGIOSGA007752, BGIOSGA007908, BGIOSGA008177, BGIOSGA008180, BGIOSGA008259, BGIOSGA008290, BGIOSGA008373, BGIOSGA008565, BGIOSGA008569, BGIOSGA008793, BGIOSGA008834, BGIOSGA008966, BGIOSGA009030, BGIOSGA009060,
BGIOSGA009275, BGIOSGA009297, BGIOSGA009352, BGIOSGA009389, BGIOSGA009498, BGIOSGA009640, BGIOSGA009650, BGIOSGA009652, BGIOSGA009684, BGIOSGA009773, BGIOSGA009970, BGIOSGA010098, BGIOSGA010382, BGIOSGA010519, BGIOSGA010627, BGIOSGA010815, BGIOSGA011080, BGIOSGA011106, BGIOSGA011381, BGIOSGA011773, BGIOSGA012014, BGIOSGA012016, BGIOSGA012031, BGIOSGA012080, BGIOSGA012329,
BGIOSGA012375, BGIOSGA012516, BGIOSGA012560, BGIOSGA012572, BGIOSGA012663, BGIOSGA012664, BGIOSGA012676, BGIOSGA013155, BGIOSGA013207, BGIOSGA013254, BGIOSGA013271, BGIOSGA013536, BGIOSGA013570, BGIOSGA013845, BGIOSGA013995, BGIOSGA014028, BGIOSGA014055, BGIOSGA014059, BGIOSGA014168, BGIOSGA014179, BGIOSGA014501, BGIOSGA014521, BGIOSGA014552, BGIOSGA014703, BGIOSGA014748,
BGIOSGA014817, BGIOSGA014982, BGIOSGA014997, BGIOSGA015161, BGIOSGA015367, BGIOSGA015368, BGIOSGA015381, BGIOSGA015454, BGIOSGA015489, BGIOSGA015610, BGIOSGA015660, BGIOSGA015700, BGIOSGA015701, BGIOSGA015778, BGIOSGA015921, BGIOSGA015951, BGIOSGA016024, BGIOSGA016137, BGIOSGA016214, BGIOSGA016365, BGIOSGA016451, BGIOSGA016473, BGIOSGA016491, BGIOSGA016564, BGIOSGA017191,
BGIOSGA017364, BGIOSGA017479, BGIOSGA017640, BGIOSGA017770, BGIOSGA017847, BGIOSGA017919, BGIOSGA018010, BGIOSGA018043, BGIOSGA018087, BGIOSGA018272, BGIOSGA018453, BGIOSGA018675, BGIOSGA018797, BGIOSGA018829, BGIOSGA018835, BGIOSGA018851, BGIOSGA019137, BGIOSGA019145, BGIOSGA019234, BGIOSGA019346, BGIOSGA019436, BGIOSGA019563, BGIOSGA019773, BGIOSGA019812, BGIOSGA019884,
BGIOSGA020082, BGIOSGA020146, BGIOSGA020341, BGIOSGA020433, BGIOSGA020719, BGIOSGA020814, BGIOSGA020996, BGIOSGA021181, BGIOSGA021256, BGIOSGA021322, BGIOSGA021580, BGIOSGA021732, BGIOSGA022251, BGIOSGA022365, BGIOSGA022371, BGIOSGA022455, BGIOSGA022482, BGIOSGA022515, BGIOSGA022730, BGIOSGA022799, BGIOSGA022850, BGIOSGA022985, BGIOSGA023001, BGIOSGA023245, BGIOSGA023254,
BGIOSGA023279, BGIOSGA023308, BGIOSGA023335, BGIOSGA023438, BGIOSGA023467, BGIOSGA023517, BGIOSGA023639, BGIOSGA023888, BGIOSGA024058, BGIOSGA024085, BGIOSGA024096, BGIOSGA024097, BGIOSGA024099, BGIOSGA024195, BGIOSGA024450, BGIOSGA024473, BGIOSGA024538, BGIOSGA024589, BGIOSGA024831, BGIOSGA024849, BGIOSGA025146, BGIOSGA025583, BGIOSGA025597, BGIOSGA025645, BGIOSGA025654,
BGIOSGA025679, BGIOSGA025747, BGIOSGA025828, BGIOSGA025885, BGIOSGA025977, BGIOSGA025990, BGIOSGA025999, BGIOSGA026028, BGIOSGA026116, BGIOSGA026131, BGIOSGA026163, BGIOSGA026402, BGIOSGA026483, BGIOSGA026548, BGIOSGA026655, BGIOSGA027053, BGIOSGA027417, BGIOSGA027606, BGIOSGA028064, BGIOSGA028402, BGIOSGA028410, BGIOSGA028434, BGIOSGA028589, BGIOSGA028633, BGIOSGA028759,
BGIOSGA028794, BGIOSGA028838, BGIOSGA028954, BGIOSGA028985, BGIOSGA029041, BGIOSGA029119, BGIOSGA029126, BGIOSGA029190, BGIOSGA029443, BGIOSGA029451, BGIOSGA029742, BGIOSGA029780, BGIOSGA029850, BGIOSGA029852, BGIOSGA029853, BGIOSGA029875, BGIOSGA029889, BGIOSGA030213, BGIOSGA030334, BGIOSGA030380, BGIOSGA030664, BGIOSGA030688, BGIOSGA030689, BGIOSGA030879, BGIOSGA030907,
BGIOSGA030989, BGIOSGA031080, BGIOSGA031110, BGIOSGA031156, BGIOSGA031224, BGIOSGA031247, BGIOSGA031346, BGIOSGA031484, BGIOSGA031737, BGIOSGA031894, BGIOSGA031989, BGIOSGA032373, BGIOSGA032683, BGIOSGA032734, BGIOSGA032759, BGIOSGA033047, BGIOSGA033048, BGIOSGA033209, BGIOSGA033355, BGIOSGA033377, BGIOSGA033386, BGIOSGA033388, BGIOSGA033575, BGIOSGA033615, BGIOSGA033744,
BGIOSGA033792, BGIOSGA033824, BGIOSGA033940, BGIOSGA033964, BGIOSGA034080, BGIOSGA034089, BGIOSGA034102, BGIOSGA034125, BGIOSGA034189, BGIOSGA034340, BGIOSGA034348, BGIOSGA034374, BGIOSGA034387, BGIOSGA034409, BGIOSGA034413, BGIOSGA034429, BGIOSGA034474, BGIOSGA034573, BGIOSGA034773, BGIOSGA034827, BGIOSGA034828, BGIOSGA034933, BGIOSGA035026, BGIOSGA035045, BGIOSGA035112,
BGIOSGA035300, BGIOSGA035823, BGIOSGA035948, BGIOSGA036074, BGIOSGA036182, BGIOSGA036550, BGIOSGA036820, BGIOSGA037125, BGIOSGA037160, BGIOSGA037392, BGIOSGA037680, BGIOSGA037785, BGIOSGA037800, BGIOSGA038711, BGIOSGA038744, BGIOSGA038795, BGIOSGA039029, BGIOSGA039056, BGIOSGA039160, BGIOSGA039246, BGIOSGA039355, BGIOSGA039381, BGIOSGA039626, BGIOSGA039657, BGIOSGA039659,
BGIOSGA040297, BGIOSGA040319, BGIOSGA040460, BGIOSGA040541, BGIOSGA040621, BGIOSGA040662

Regulon: BGIOSGA025721 targets
